(S)-allantoin degradation in Actinocrinis puniceicyclus

Class: Nitrogen metabolism. Proteins placed by automatic annotation (unreviewed entries).

Sub-pathway: (S)-ureidoglycolate from allantoate (aminidohydrolase route)
Step 1 of 1: allantoicase (EC 3.5.3.4). Genes: alc (KGA66_18185, A0A8J7WM88)
  allantoate + H2O = (S)-ureidoglycolate + urea [RHEA:11016]
